Pathway: Exopolysaccharide biosynthesis - Stratiformator vulcanicus
KEGG pathway svp00543
Organism: Stratiformator vulcanicus (Prokaryotes > Bacteria > Planctomycetota > Stratiformator)
Projected from a reference pathway through KEGG orthologs, so not all of it need apply to this organism.
Only part of this genome's gene assignments is listed here.
Class: Metabolism > Glycan biosynthesis and metabolism

Extracellular polysaccharides or exopolysaccharides (EPS) are diverse macromolecules synthesized by microorganisms and secreted into the surrounding environment. Major parts of biofilms for bacterial communities are formed by exopolysaccharides, such as colonic acid, alginate, Psl polysaccharide, poly-N-acetyl-glucosamine and vibrio polysaccharide. Other examples of EPSs include amylovoran and stewartan in plant-pathogenic bacteria, as well as industrially used xanthan.

## Genes
  cysE (Pan189_15990): Serine acetyltransferase [K00640; EC 2.3.1.30]
  Pan189_07340: WecA-like glycosyltransferase [K02851; EC 2.7.8.33, 2.7.8.35]
  Pan189_35810: WecA-like glycosyltransferase [K02851; EC 2.7.8.33, 2.7.8.35]
